Pathway: Folate transport and metabolism - Giardia lamblia
KEGG pathway gla04981
Organism: Giardia lamblia (Eukaryotes > Protists > Metamonada > Diplomonads)
Projected from a reference pathway through KEGG orthologs, so not all of it need apply to this organism.
Only part of this genome's gene assignments is listed here.
Class: Organismal Systems > Digestive system

Genes:
- GL50803_0017132: MRP-like ABC transporter [K05665; EC 7.6.2.3]
